Kng2
Organism: Mus musculus (translated from human by orthology)
Modification: phosphorylation
Evidence: text mining, prediction, high-throughput screens or automatic expansion of pathway diagrams; not curated as such by hand; the effect may be indirect

Proteins and sites reported downstream:
Ace: Ser1305 [REACH; PMID 19065996]
Acly: Ser455 [Sparser; PMID 29779826, 30274245]
Cdh5: Tyr658 [REACH; PMID 26556953, 28119542]; Tyr685 [REACH; PMID 28119542]
Egfr: Tyr871 [REACH; PMID 14630916]
Fhit: Tyr114 [Sparser; PMID 23947369]
Marcks: Ser152 [REACH, RLIMS-P; PMID 21448919]
Nos3: Thr494 [REACH; PMID 22155161]; Ser1176 [REACH; PMID 17618301, 23745825]; Ser1178 [REACH; PMID 11470796, 18758513]
Ptk2: Ser843 [REACH; PMID 15845548]; Ser874 [REACH; PMID 15845548]
Raf1: Ser338 [RLIMS-P; PMID 15470067]